A KEGG organism pathway
Organism: Pseudomonas imrae (Prokaryotes > Bacteria > other Gammaproteobacteria > Pseudomonas)
The steps and any description are KEGG's general ones. This genome's genes are matched to them by orthology.
Only part of this genome's gene assignments is listed here.

## Reactions
* sn-Glycerol 3-phosphate => 1-Acyl-sn-glycerol 3-phosphate. sn-Glycerol 3-phosphate + Acyl-CoA <=> 1-Acyl-sn-glycerol 3-phosphate + CoA (R00851, EC 2.3.1.15). Catalysed by glycerol-3-phosphate O-acyltransferase: plsB (OQ460_19520).
* Glycerol => sn-Glycerol 3-phosphate. ATP + Glycerol <=> ADP + sn-Glycerol 3-phosphate (R00847, EC 2.7.1.30). Catalysed by glycerol kinase: glpK (OQ460_20135).
* Glycerone => Glycerone phosphate. Phosphoenolpyruvate + Glycerone <=> Pyruvate + Glycerone phosphate (R01012, EC 2.7.1.121). Catalysed by phosphoenolpyruvate---glycerone phosphotransferase subunit DhaL: dhaL (OQ460_14405).
* Acyl-[acyl-carrier protein] => Acyl phosphate. Acyl-[acyl-carrier protein] + Orthophosphate <=> Acyl phosphate + Acyl-carrier protein (R12240, EC 2.3.1.274). Catalysed by phosphate acyltransferase: plsX (OQ460_07820).

The pathway described above: Glycerolipid metabolism - Pseudomonas imrae
KEGG pathway pim00561
Class: Metabolism > Lipid metabolism
